MapMan bin: Protein translocation > endoplasmic reticulum > co-translational insertion system
Species: Oryza sativa Kitaake
Database: MapMan bin assignment (PLAZA 5.0)
Identifier: 23.3.1
Parent bin: Protein translocation > endoplasmic reticulum
Child terms with annotated genes: Protein translocation > endoplasmic reticulum > co-translational insertion system > SRP (signal recognition particle) complex (7); Protein translocation > endoplasmic reticulum > co-translational insertion system > SRP (signal recognition particle) receptor complex (2); Protein translocation > endoplasmic reticulum > co-translational insertion system > Sec61 subcomplex (11); Protein translocation > endoplasmic reticulum > co-translational insertion system > accessory component Sec62 (1); Protein translocation > endoplasmic reticulum > co-translational insertion system > accessory component Sec63 (1); Protein translocation > endoplasmic reticulum > co-translational insertion system > accessory component TPR7 (2)

Protein translocation > endoplasmic reticulum > co-translational insertion system > SRP (signal recognition particle) complex (7):
- OsKitaake06g145100
- OsKitaake01g342600
- OsKitaake01g428700
- OsKitaake06g104900
- OsKitaake08g112500
- OsKitaake04g267700
- OsKitaake05g221700

Protein translocation > endoplasmic reticulum > co-translational insertion system > SRP (signal recognition particle) receptor complex (2):
OsKitaake08g188000, OsKitaake08g218700

Protein translocation > endoplasmic reticulum > co-translational insertion system > Sec61 subcomplex (11):
- OsKitaake09g065400
- OsKitaake12g052700
- OsKitaake11g000144
- OsKitaake03g087000
- OsKitaake01g212050
- OsKitaake09g065500
- OsKitaake02g061700
- OsKitaake03g298400
- OsKitaake12g002500
- OsKitaake04g065600
- OsKitaake06g237200

Protein translocation > endoplasmic reticulum > co-translational insertion system > accessory component Sec62 (1):
OsKitaake02g150900

Protein translocation > endoplasmic reticulum > co-translational insertion system > accessory component Sec63 (1):
OsKitaake04g070600

Protein translocation > endoplasmic reticulum > co-translational insertion system > accessory component TPR7 (2):
OsKitaake04g137500, OsKitaake07g040300
